Organism: Triticum aestivum
Source: MapMan bin assignment (PLAZA 5.0)

Genes assigned to this bin (3):
- LOC123104110 (photosystem I reaction center subunit V, chloroplastic)
- LOC123112335 (photosystem I reaction center subunit V, chloroplastic)
- LOC123121866 (photosystem I reaction center subunit V, chloroplastic)

MapMan bin: Photosynthesis > photophosphorylation > photosystem I > PS-I complex > component PsaG
Identifier: 1.1.4.2.7
Parent bin: Photosynthesis > photophosphorylation > photosystem I > PS-I complex
